AGORA2 Staphylococcus xylosus ERR2221131: Heme synthesis
Organism: Staphylococcus xylosus ERR2221131
10 reactions and 10 genes.

1. glutamate-1-semialdehyde aminotransferase, EC 5.4.3.8
   L-Glutamate 1-semialdehyde <-> 5-Amino-4-oxopentanoate  (cytosol)
   Genes: ERR2221131.contigs.RAST.CDS.840 or ERR2221131.contigs.RAST.CDS.1425

2. Porphobilinogen Synthase, EC 4.2.1.24
   2 5-Amino-4-oxopentanoate -> 2 H2O + H+ + Porphobilinogen  (cytosol)
   Genes: ERR2221131.contigs.RAST.CDS.1426

3. Hydroxymethylbilane Synthase, EC 2.5.1.61, 4.3.1.8
   H2O + 4 Porphobilinogen -> Hydroxymethylbilane + 4 Ammonium  (cytosol)
   Genes: ERR2221131.contigs.RAST.CDS.1428

4. Uroporphyrinogen-Iii Synthase, EC 4.2.1.75
   Hydroxymethylbilane -> H2O + Uroporphyrinogen III  (cytosol)
   Genes: ERR2221131.contigs.RAST.CDS.1427

5. Uroporphyrinogen Decarboxylase (Uroporphyrinogen Iii), EC 4.1.1.37
   4 H+ + Uroporphyrinogen III -> 4 CO2 + Coproporphyrinogen III  (cytosol)
   Genes: ERR2221131.contigs.RAST.CDS.1064

6. Coproporphyrinogen Oxidase (O2 Required), EC 1.3.3.3
   Coproporphyrinogen III + 2 H+ + O2 -> 2 CO2 + 2 H2O + Protoporphyrinogen IX  (cytosol)
   Genes: ERR2221131.contigs.RAST.CDS.1352

7. protoporphyrin hydrolase, EC 1.3.3.4
   3 O2 + 2 Protoporphyrinogen IX -> 6 H2O + 2 Protoporphyrin  (cytosol)
   Genes: ERR2221131.contigs.RAST.CDS.1062

8. Ferrochelatase, Cytosol
   Fe2+ + Protoporphyrin -> 2 H+ + Protoheme  (cytosol)
   Genes: ERR2221131.contigs.RAST.CDS.1063

9. Heme O synthase, EC 2.5.1.-
   Farnesyl diphosphate + H2O + Protoheme -> Heme O + Diphosphate  (cytosol)
   Genes: ERR2221131.contigs.RAST.CDS.1226

10. uroporphyrinogen decarboxylase (uroporphyrinogen I), EC 4.1.1.37
   UroporphyrinogenI + 4 H+ -> 4 CO2 + Coproporphyrinogen I  (cytosol)
   Genes: ERR2221131.contigs.RAST.CDS.1064